Organism: Homo sapiens
Evidence: text mining, prediction, high-throughput screens or automatic expansion of pathway diagrams; not curated as such by hand

Text-mined or predicted regulation:
Transcription factors without a cited paper, each regulates transcription of [this gene product]: CTCF, EGR1, ETS1, FOXP1, MITF [PAZAR, DoRothEA confidence D]

Intercellular roles and location: intracellular, transmembrane, transmembrane predicted

Target: BET1L
Identifier: Q9NYM9
Protein name: BET1-like protein